beta-Alanine metabolism - Haloferax denitrificans MBLA0123
KEGG pathway hdr00410
Organism: Haloferax denitrificans MBLA0123
Genes are placed on KEGG's reference pathway by orthology. The organism may not use every step.
Only part of this genome's gene assignments is listed here.
Class: Metabolism > Metabolism of other amino acids

[Reactions]
  L-Aspartate => beta-Alanine. L-Aspartate <=> beta-Alanine + CO2 (R00489, EC 4.1.1.11). Catalysed by tyrosine decarboxylase / aspartate 1-decarboxylase: mfnA (ACOZ39_03050).
